Pathway: Citrate cycle (TCA cycle) - Niabella ginsenosidivorans
KEGG pathway nia00020
Organism: Niabella ginsenosidivorans (Prokaryotes > Bacteria > Bacteroidota > Niabella)
Projected from a reference pathway through KEGG orthologs, so not all of it need apply to this organism.
Class: Metabolism > Carbohydrate metabolism

## Citrate cycle (TCA cycle, Krebs cycle) (module M00009, complete in this genome)
1. Acetyl-CoA + Oxaloacetate <=> Citrate. Citrate + CoA <=> Acetyl-CoA + H2O + Oxaloacetate (R00351, EC 2.3.3.1). Catalysed by citrate synthase: A8C56_11380.
2. Citrate <=> Isocitrate. Citrate <=> cis-Aconitate + H2O (R01325, EC 4.2.1.3). Catalysed by aconitate hydratase: A8C56_01935, A8C56_02410; aconitate hydratase 2 / 2-methylisocitrate dehydratase: A8C56_02405. Then: Isocitrate <=> cis-Aconitate + H2O (R01900, EC 4.2.1.3). Catalysed by aconitate hydratase: A8C56_01935, A8C56_02410; aconitate hydratase 2 / 2-methylisocitrate dehydratase: A8C56_02405. Alternatively: Citrate <=> Isocitrate (R01324, EC 4.2.1.3). Catalysed by aconitate hydratase: A8C56_01935, A8C56_02410; aconitate hydratase 2 / 2-methylisocitrate dehydratase: A8C56_02405.
3. Isocitrate => 2-Oxoglutarate. Isocitrate + NADP+ <=> Oxalosuccinate + NADPH + H+ (R01899, EC 1.1.1.42). Catalysed by isocitrate dehydrogenase: A8C56_08230, A8C56_11495. Then: Oxalosuccinate <=> 2-Oxoglutarate + CO2 (R00268, EC 1.1.1.42). Catalysed by isocitrate dehydrogenase: A8C56_08230, A8C56_11495. Alternatively: Isocitrate + NADP+ <=> 2-Oxoglutarate + CO2 + NADPH + H+ (R00267, EC 1.1.1.42). Catalysed by isocitrate dehydrogenase: A8C56_08230, A8C56_11495.
4. 2-Oxoglutarate + Enzyme N6-(lipoyl)lysine => [Dihydrolipoyllysine-residue succinyltransferase] S-succinyldihydrolipoyllysine. 2-Oxoglutarate + Thiamin diphosphate <=> 3-Carboxy-1-hydroxypropyl-ThPP + CO2 (R00621, EC 1.2.4.2). Catalysed by 2-oxoglutarate dehydrogenase E1 component: A8C56_05225. Then: 3-Carboxy-1-hydroxypropyl-ThPP + Enzyme N6-(lipoyl)lysine <=> [Dihydrolipoyllysine-residue succinyltransferase] S-succinyldihydrolipoyllysine + Thiamin diphosphate (R03316, EC 1.2.4.2). Catalysed by 2-oxoglutarate dehydrogenase E1 component: A8C56_05225. Alternatively: 2-Oxoglutarate + Enzyme N6-(lipoyl)lysine <=> [Dihydrolipoyllysine-residue succinyltransferase] S-succinyldihydrolipoyllysine + CO2 (R01700, EC 1.2.4.2). Catalysed by 2-oxoglutarate dehydrogenase E1 component: A8C56_05225.
5. [Dihydrolipoyllysine-residue succinyltransferase] S-succinyldihydrolipoyllysine <=> Succinyl-CoA + Enzyme N6-(dihydrolipoyl)lysine. Succinyl-CoA + Enzyme N6-(dihydrolipoyl)lysine <=> CoA + [Dihydrolipoyllysine-residue succinyltransferase] S-succinyldihydrolipoyllysine (R02570, EC 2.3.1.61). Catalysed by 2-oxoglutarate dehydrogenase E2 component (dihydrolipoamide succinyltransferase): A8C56_11705, A8C56_05235.
6. Enzyme N6-(dihydrolipoyl)lysine <=> Enzyme N6-(lipoyl)lysine. Enzyme N6-(dihydrolipoyl)lysine + NAD+ <=> Enzyme N6-(lipoyl)lysine + NADH + H+ (R07618, EC 1.8.1.4). Catalysed by dihydrolipoyl dehydrogenase: A8C56_11850.
- Alternative to steps 4-5: 2-Oxoglutarate <=> Succinyl-CoA. 2 Reduced ferredoxin + Succinyl-CoA + CO2 + 2 H+ <=> 2 Oxidized ferredoxin + 2-Oxoglutarate + CoA (R01197, EC 1.2.7.11, 1.2.7.3). Catalysed by 2-oxoglutarate/2-oxoacid ferredoxin oxidoreductase subunit alpha: A8C56_00045; 2-oxoglutarate/2-oxoacid ferredoxin oxidoreductase subunit beta: A8C56_23450.
7. Succinyl-CoA <=> Succinate. ATP + Succinate + CoA <=> ADP + Orthophosphate + Succinyl-CoA (R00405, EC 6.2.1.5). Catalysed by succinyl-CoA synthetase alpha subunit: A8C56_01370; succinyl-CoA synthetase beta subunit: A8C56_03570.
8. Succinate <=> Fumarate. Quinone + Succinate <=> Hydroquinone + Fumarate (R02164, EC 1.3.5.1). Catalysed by succinate dehydrogenase flavoprotein subunit: sdhA (A8C56_16825); succinate dehydrogenase iron-sulfur subunit: A8C56_16835; succinate dehydrogenase cytochrome b subunit: A8C56_16820.
9. Fumarate <=> (S)-Malate. (S)-Malate <=> Fumarate + H2O (R01082, EC 4.2.1.2). Catalysed by fumarate hydratase, class II: A8C56_19870.
10. (S)-Malate => Oxaloacetate. (S)-Malate + NAD+ <=> Oxaloacetate + NADH + H+ (R00342, EC 1.1.1.37). Catalysed by malate dehydrogenase: A8C56_12255. Alternatively: (S)-Malate + Quinone <=> Oxaloacetate + Hydroquinone (R00361, EC 1.1.5.4). Catalysed by malate dehydrogenase (quinone): A8C56_14545.

## Pyruvate oxidation, pyruvate => acetyl-CoA (module M00307, complete in this genome)
1. Pyruvate + Thiamin diphosphate => 2-(alpha-Hydroxyethyl)thiamine diphosphate. Pyruvate + Thiamin diphosphate <=> 2-(alpha-Hydroxyethyl)thiamine diphosphate + CO2 (R00014, EC 1.2.4.1). Catalysed by pyruvate dehydrogenase E1 component subunit alpha: A8C56_10460; pyruvate dehydrogenase E1 component subunit beta: A8C56_10640.
2. 2-(alpha-Hydroxyethyl)thiamine diphosphate + Enzyme N6-(lipoyl)lysine <=> [Dihydrolipoyllysine-residue acetyltransferase] S-acetyldihydrolipoyllysine + Thiamin diphosphate (R03270, EC 1.2.4.1). Catalysed by pyruvate dehydrogenase E1 component subunit alpha: A8C56_10460; pyruvate dehydrogenase E1 component subunit beta: A8C56_10640.
3. [Dihydrolipoyllysine-residue acetyltransferase] S-acetyldihydrolipoyllysine <=> Acetyl-CoA + Enzyme N6-(dihydrolipoyl)lysine. Acetyl-CoA + Enzyme N6-(dihydrolipoyl)lysine <=> CoA + [Dihydrolipoyllysine-residue acetyltransferase] S-acetyldihydrolipoyllysine (R02569, EC 2.3.1.12). Catalysed by pyruvate dehydrogenase E2 component (dihydrolipoyllysine-residue acetyltransferase): A8C56_04690.
- Alternative to steps 1-3: Pyruvate => Acetyl-CoA. Pyruvate + CoA + NAD+ <=> Acetyl-CoA + CO2 + NADH + H+ (R00209, EC 1.2.1.104). Catalysed by pyruvate dehydrogenase E1 component subunit alpha: A8C56_10460; pyruvate dehydrogenase E1 component subunit beta: A8C56_10640; dihydrolipoyl dehydrogenase: A8C56_11850; pyruvate dehydrogenase E2 component (dihydrolipoyllysine-residue acetyltransferase): A8C56_04690. Alternatively: 2 Reduced ferredoxin + Acetyl-CoA + CO2 + 2 H+ <=> 2 Oxidized ferredoxin + Pyruvate + CoA (R01196, EC 1.2.7.11). Catalysed by 2-oxoglutarate/2-oxoacid ferredoxin oxidoreductase subunit alpha: A8C56_00045; 2-oxoglutarate/2-oxoacid ferredoxin oxidoreductase subunit beta: A8C56_23450.
4. Enzyme N6-(dihydrolipoyl)lysine <=> Enzyme N6-(lipoyl)lysine. Reaction R07618 (A8C56_11850), as in step 6 of module M00009.

## Further reactions
- Oxaloacetate => Phosphoenolpyruvate. ATP + Oxaloacetate <=> ADP + Phosphoenolpyruvate + CO2 (R00341, EC 4.1.1.49). Catalysed by phosphoenolpyruvate carboxykinase (ATP): A8C56_13540.

## Modules complete in this genome
- Citrate cycle, first carbon oxidation, oxaloacetate => 2-oxoglutarate (M00010)
- Citrate cycle, second carbon oxidation, 2-oxoglutarate => oxaloacetate (M00011)
- Citrate cycle (TCA cycle, Krebs cycle) (M00009)
- Pyruvate oxidation, pyruvate => acetyl-CoA (M00307)
- Methylcitrate cycle (M00982)
